DNA replication in Clavibacter michiganensis subsp. michiganensis NCPPB 382

Class: Genetic information processing. Proteins placed by automatic annotation (unreviewed entries).

Member: ribonucleoside-diphosphate reductase (EC 1.17.4.1). Genes: nrdB (CMM_2428, A5CTS5), nrdA (CMM_2429, A5CTS7)
  a 2'-deoxyribonucleoside 5'-diphosphate + [thioredoxin]-disulfide + H2O = a ribonucleoside 5'-diphosphate + [thioredoxin]-dithiol [RHEA:23252]
